Target: PP2D1
Organism: Homo sapiens
Evidence: text mining, prediction, high-throughput screens or automatic expansion of pathway diagrams; not curated as such by hand
Identifier: A8MPX8
Protein name: Protein phosphatase 2C-like domain-containing protein 1

Text-mined or predicted regulation:
- Transcription factors without a cited paper, each regulates transcription of PP2D1: E2F1, FOS [PAZAR, DoRothEA confidence D]